A KEGG organism pathway
Organism: Micromonospora aurantiaca (Prokaryotes > Bacteria > Actinomycetota > Micromonospora)
Projected from a reference pathway through KEGG orthologs, so not all of it need apply to this organism.

## Reaction sequence 1
Step 1: D-Fructose 6-phosphate <=> D-Mannose 6-phosphate. D-Mannose 6-phosphate <=> D-Fructose 6-phosphate (R00772, EC 5.3.1.8). Catalysed by mannose-6-phosphate isomerase: Micau_0996; glucose/mannose-6-phosphate isomerase: Micau_0994.
Step 2: D-Mannose 6-phosphate <=> D-Mannose 1-phosphate (R01818, EC 5.4.2.8). Catalysed by phosphomannomutase: Micau_0808.
Step 3: D-Mannose 1-phosphate => GDP-mannose. GTP + D-Mannose 1-phosphate <=> Diphosphate + GDP-mannose (R00885, EC 2.7.7.13). Catalysed by mannose-1-phosphate guanylyltransferase: Micau_0947.

## Further reactions
  D-Fructose 6-phosphate => D-Fructose 1,6-bisphosphate. ATP + D-Fructose 6-phosphate <=> ADP + D-Fructose 1,6-bisphosphate (R00756, EC 2.7.1.11). Catalysed by ATP-dependent phosphofructokinase / diphosphate-dependent phosphofructokinase: Micau_4533.
  D-Fructose 1,6-bisphosphate => D-Fructose 6-phosphate. D-Fructose 1,6-bisphosphate + H2O <=> D-Fructose 6-phosphate + Orthophosphate (R00762, EC 3.1.3.11). Catalysed by fructose-1,6-bisphosphatase II: Micau_0870.
  D-Fructose 6-phosphate <=> D-Fructose 1,6-bisphosphate. Diphosphate + D-Fructose 6-phosphate <=> Orthophosphate + D-Fructose 1,6-bisphosphate (R00764, EC 2.7.1.90). Catalysed by ATP-dependent phosphofructokinase / diphosphate-dependent phosphofructokinase: Micau_4533.
  D-Fructose 1,6-bisphosphate <=> D-Glyceraldehyde 3-phosphate. D-Fructose 1,6-bisphosphate <=> Glycerone phosphate + D-Glyceraldehyde 3-phosphate (R01068, EC 4.1.2.13). Catalysed by fructose-bisphosphate aldolase, class II: Micau_0186.
  D-Glyceraldehyde 3-phosphate <=> Glycerone phosphate (R01015, EC 5.3.1.1). Catalysed by triosephosphate isomerase (TIM): Micau_4335.
  D-Fructose 1-phosphate <=> Glycerone phosphate + D-Glyceraldehyde (R02568, EC 4.1.2.13). Catalysed by fructose-bisphosphate aldolase, class II: Micau_0186.
  D-Fructose 1-phosphate => D-Fructose 1,6-bisphosphate. ATP + D-Fructose 1-phosphate <=> ADP + D-Fructose 1,6-bisphosphate (R13203, EC 2.7.1.56). Catalysed by 1-phosphofructokinase: Micau_2022.
  1,4-beta-D-Mannan => D-Mannose. 1,4-beta-D-Mannan + (n-1) H2O <=> n D-Mannose (R01332, EC 3.2.1.78). Catalysed by mannan endo-1,4-beta-mannosidase: Micau_1708, Micau_3637.
  alpha-D-Glucose <=> D-Fructose (R00878, EC 5.3.1.5). Catalysed by xylose isomerase: Micau_5048.
  D-Sorbitol => alpha-D-Glucose. D-Sorbitol + Oxygen <=> alpha-D-Glucose + Hydrogen peroxide (R11620, EC 1.1.3.41). Catalysed by alditol oxidase: Micau_4754.
  D-Allose 6-phosphate <=> D-Allulose 6-phosphate (R09030, EC 5.3.1.6). Catalysed by ribose 5-phosphate isomerase B: Micau_4925.
  L-Fuconate => 2-Dehydro-3-deoxy-L-fuconate. L-Fuconate <=> 2-Dehydro-3-deoxy-L-fuconate + H2O (R03688, EC 4.2.1.68). Catalysed by L-fuconate dehydratase: Micau_3549.

The pathway described above: Fructose and mannose metabolism - Micromonospora aurantiaca
KEGG pathway mau00051
Class: Metabolism > Carbohydrate metabolism

## Modules complete in this genome
  GDP-Man biosynthesis, Fru-6P => GDP-Man (M01000)
